Lipoic acid metabolism - Rhodocytophaga rosea
KEGG pathway rhoz00785
Organism: Rhodocytophaga rosea (Prokaryotes > Bacteria > Bacteroidota > Rhodocytophaga)
Derived from the reference map by orthology, which does not show that the pathway is active here.
Class: Metabolism > Metabolism of cofactors and vitamins

[Pyruvate oxidation, pyruvate => acetyl-CoA (module M00307, complete in this genome)]
1) Pyruvate + Thiamin diphosphate => 2-(alpha-Hydroxyethyl)thiamine diphosphate. Pyruvate + Thiamin diphosphate <=> 2-(alpha-Hydroxyethyl)thiamine diphosphate + CO2 (R00014, EC 1.2.4.1). Catalysed by pyruvate dehydrogenase E1 component subunit alpha: pdhA (GXP67_16255); pyruvate dehydrogenase E1 component subunit beta: GXP67_29455.
2) 2-(alpha-Hydroxyethyl)thiamine diphosphate + Enzyme N6-(lipoyl)lysine <=> [Dihydrolipoyllysine-residue acetyltransferase] S-acetyldihydrolipoyllysine + Thiamin diphosphate (R03270, EC 1.2.4.1). Catalysed by pyruvate dehydrogenase E1 component subunit alpha: pdhA; pyruvate dehydrogenase E1 component subunit beta: GXP67_29455.
3) [Dihydrolipoyllysine-residue acetyltransferase] S-acetyldihydrolipoyllysine => Acetyl-CoA + Enzyme N6-(dihydrolipoyl)lysine. Acetyl-CoA + Enzyme N6-(dihydrolipoyl)lysine <=> CoA + [Dihydrolipoyllysine-residue acetyltransferase] S-acetyldihydrolipoyllysine (R02569, EC 2.3.1.12). Catalysed by pyruvate dehydrogenase E2 component (dihydrolipoyllysine-residue acetyltransferase): GXP67_19935.
Alternative to steps 1-3: Pyruvate => Acetyl-CoA. Pyruvate + CoA + NAD+ <=> Acetyl-CoA + CO2 + NADH + H+ (R00209, EC 1.2.1.104). Catalysed by pyruvate dehydrogenase E1 component subunit alpha: pdhA; pyruvate dehydrogenase E1 component subunit beta: GXP67_29455; dihydrolipoyl dehydrogenase: lpdA (GXP67_19760); pyruvate dehydrogenase E2 component (dihydrolipoyllysine-residue acetyltransferase): GXP67_19935.
4) Enzyme N6-(dihydrolipoyl)lysine <=> Enzyme N6-(lipoyl)lysine. Enzyme N6-(dihydrolipoyl)lysine + NAD+ <=> Enzyme N6-(lipoyl)lysine + NADH + H+ (R07618, EC 1.8.1.4). Catalysed by dihydrolipoyl dehydrogenase: lpdA.

[Lipoic acid biosynthesis, plants and bacteria, octanoyl-ACP => dihydrolipoyl-E2/H (module M00881, complete in this genome)]
1) Octanoyl-[acp] => [Lipoyl-carrier protein E2]-N6-octanoyl-L-lysine. Octanoyl-[acp] + Lipoyl-carrier protein E2 <=> [Lipoyl-carrier protein E2]-N6-octanoyl-L-lysine + Acyl-carrier protein (R12427, EC 2.3.1.181). Catalysed by lipoyl(octanoyl) transferase: lipB (GXP67_10955).
2) [Lipoyl-carrier protein E2]-N6-octanoyl-L-lysine => Enzyme N6-(dihydrolipoyl)lysine. [Lipoyl-carrier protein E2]-N6-octanoyl-L-lysine + [Fe-S] cluster scaffold protein carrying a [4Fe-4S]2+ cluster + 2 S-Adenosyl-L-methionine + 2 Reduced [2Fe-2S] ferredoxin + 8 H+ <=> Enzyme N6-(dihydrolipoyl)lysine + [Fe-S] cluster scaffold protein + 2 Hydrogen sulfide + 4 Fe2+ + 2 L-Methionine + 2 5'-Deoxyadenosine + 2 Oxidized [2Fe-2S] ferredoxin (R12423, EC 2.8.1.8). Catalysed by lipoyl synthase: lipA (GXP67_18675).
3) From the substrate of step 1: Octanoyl-[acp] => [Glycine cleavage system H]-N6-octanoyl-L-lysine. Octanoyl-[acp] + Glycine cleavage system H <=> [Glycine cleavage system H]-N6-octanoyl-L-lysine + Acyl-carrier protein (R12428, EC 2.3.1.181). Catalysed by lipoyl(octanoyl) transferase: lipB.
4) [Glycine cleavage system H]-N6-octanoyl-L-lysine => Dihydrolipoylprotein. [Glycine cleavage system H]-N6-octanoyl-L-lysine + [Fe-S] cluster scaffold protein carrying a [4Fe-4S]2+ cluster + 2 S-Adenosyl-L-methionine + 2 Reduced [2Fe-2S] ferredoxin + 8 H+ <=> Dihydrolipoylprotein + [Fe-S] cluster scaffold protein + 2 Hydrogen sulfide + 4 Fe2+ + 2 L-Methionine + 2 5'-Deoxyadenosine + 2 Oxidized [2Fe-2S] ferredoxin (R12424, EC 2.8.1.8). Catalysed by lipoyl synthase: lipA.

[Glycine cleavage system (module M00621, complete in this genome)]
1) Glycine + Lipoylprotein <=> [Protein]-S8-aminomethyldihydrolipoyllysine + CO2 (R03425, EC 1.4.4.2). Catalysed by glycine cleavage system P protein (glycine dehydrogenase): gcvP (GXP67_28250).
2) [Protein]-S8-aminomethyldihydrolipoyllysine + Tetrahydrofolate <=> Dihydrolipoylprotein + 5,10-Methylenetetrahydrofolate + Ammonia (R04125, EC 2.1.2.10). Catalysed by glycine cleavage system T protein (aminomethyltransferase): gcvT (GXP67_33455).
3) Dihydrolipoylprotein <=> Lipoylprotein. Dihydrolipoylprotein + NAD+ <=> Lipoylprotein + NADH + H+ (R03815, EC 1.8.1.4). Catalysed by dihydrolipoyl dehydrogenase: lpdA.
4) From the substrate of step 2: Glycine + Tetrahydrofolate => Ammonia + 5,10-Methylenetetrahydrofolate. Glycine + Tetrahydrofolate + NAD+ <=> 5,10-Methylenetetrahydrofolate + Ammonia + CO2 + NADH + H+ (R01221, EC 1.4.1.27). Catalysed by glycine cleavage system P protein (glycine dehydrogenase): gcvP; dihydrolipoyl dehydrogenase: lpdA; glycine cleavage system T protein (aminomethyltransferase): gcvT; glycine cleavage system H protein: gcvH (GXP67_21915).

[Further reactions]
2-Oxoglutarate + Thiamin diphosphate => 3-Carboxy-1-hydroxypropyl-ThPP. 2-Oxoglutarate + Thiamin diphosphate <=> 3-Carboxy-1-hydroxypropyl-ThPP + CO2 (R00621, EC 1.2.4.2). Catalysed by 2-oxoglutarate dehydrogenase E1 component: GXP67_17940.
3-Carboxy-1-hydroxypropyl-ThPP + Enzyme N6-(lipoyl)lysine <=> [Dihydrolipoyllysine-residue succinyltransferase] S-succinyldihydrolipoyllysine + Thiamin diphosphate (R03316, EC 1.2.4.2). Catalysed by 2-oxoglutarate dehydrogenase E1 component: GXP67_17940.
Links Thiamin diphosphate + 3-Methyl-2-oxobutanoic acid and 2-Methyl-1-hydroxypropyl-ThPP. 3-Methyl-2-oxobutanoic acid + Thiamin diphosphate <=> 2-Methyl-1-hydroxypropyl-ThPP + CO2 (R07599, EC 1.2.4.4). Catalysed by 2-oxoisovalerate dehydrogenase E1 component: GXP67_16720.
Links 2-Methyl-1-hydroxypropyl-ThPP + Enzyme N6-(lipoyl)lysine and Thiamin diphosphate + [Dihydrolipoyllysine-residue (2-methylpropanoyl)transferase] S-(2-methylpropanoyl)dihydrolipoyllysine. 2-Methyl-1-hydroxypropyl-ThPP + Enzyme N6-(lipoyl)lysine <=> [Dihydrolipoyllysine-residue (2-methylpropanoyl)transferase] S-(2-methylpropanoyl)dihydrolipoyllysine + Thiamin diphosphate (R07600, EC 1.2.4.4). Catalysed by 2-oxoisovalerate dehydrogenase E1 component: GXP67_16720.
Links Thiamin diphosphate + 4-Methyl-2-oxopentanoate and 3-Methyl-1-hydroxybutyl-ThPP. 4-Methyl-2-oxopentanoate + Thiamin diphosphate <=> 3-Methyl-1-hydroxybutyl-ThPP + CO2 (R07601, EC 1.2.4.4). Catalysed by 2-oxoisovalerate dehydrogenase E1 component: GXP67_16720.
Links 3-Methyl-1-hydroxybutyl-ThPP + Enzyme N6-(lipoyl)lysine and Thiamin diphosphate + [Dihydrolipoyllysine-residue (2-methylpropanoyl)transferase] S-(3-methylbutanoyl)dihydrolipoyllysine. 3-Methyl-1-hydroxybutyl-ThPP + Enzyme N6-(lipoyl)lysine <=> [Dihydrolipoyllysine-residue (2-methylpropanoyl)transferase] S-(3-methylbutanoyl)dihydrolipoyllysine + Thiamin diphosphate (R07602, EC 1.2.4.4). Catalysed by 2-oxoisovalerate dehydrogenase E1 component: GXP67_16720.
Links Thiamin diphosphate + (S)-3-Methyl-2-oxopentanoic acid and 2-Methyl-1-hydroxybutyl-ThPP. (S)-3-Methyl-2-oxopentanoic acid + Thiamin diphosphate <=> 2-Methyl-1-hydroxybutyl-ThPP + CO2 (R07603, EC 1.2.4.4). Catalysed by 2-oxoisovalerate dehydrogenase E1 component: GXP67_16720.
Links 2-Methyl-1-hydroxybutyl-ThPP + Enzyme N6-(lipoyl)lysine and Thiamin diphosphate + [Dihydrolipoyllysine-residue (2-methylpropanoyl)transferase] S-(2-methylbutanoyl)dihydrolipoyllysine. 2-Methyl-1-hydroxybutyl-ThPP + Enzyme N6-(lipoyl)lysine <=> [Dihydrolipoyllysine-residue (2-methylpropanoyl)transferase] S-(2-methylbutanoyl)dihydrolipoyllysine + Thiamin diphosphate (R07604, EC 1.2.4.4). Catalysed by 2-oxoisovalerate dehydrogenase E1 component: GXP67_16720.
[Dihydrolipoyllysine-residue succinyltransferase] S-glutaryldihydrolipoyllysine => Enzyme N6-(dihydrolipoyl)lysine + Glutaryl-CoA. Glutaryl-CoA + Enzyme N6-(dihydrolipoyl)lysine <=> CoA + [Dihydrolipoyllysine-residue succinyltransferase] S-glutaryldihydrolipoyllysine (R02571, EC 2.3.1.61). Catalysed by 2-oxoglutarate dehydrogenase E2 component (dihydrolipoamide succinyltransferase): odhB (GXP67_17935), GXP67_17430.
[Dihydrolipoyllysine-residue succinyltransferase] S-succinyldihydrolipoyllysine => Succinyl-CoA + Enzyme N6-(dihydrolipoyl)lysine. Succinyl-CoA + Enzyme N6-(dihydrolipoyl)lysine <=> CoA + [Dihydrolipoyllysine-residue succinyltransferase] S-succinyldihydrolipoyllysine (R02570, EC 2.3.1.61). Catalysed by 2-oxoglutarate dehydrogenase E2 component (dihydrolipoamide succinyltransferase): odhB, GXP67_17430.

[Modules complete in this genome]
Glycine cleavage system (M00621)
Pyruvate oxidation, pyruvate => acetyl-CoA (M00307)
Lipoic acid biosynthesis, plants and bacteria, octanoyl-ACP => dihydrolipoyl-E2/H (M00881)
